MapMan bin: Protein biosynthesis > organelle machinery > plastidial ribosome > large ribosomal subunit proteome > component psRPL5
Species: Setaria viridis
Database: MapMan bin assignment (PLAZA 5.0)
Identifier: 17.7.2.1.5
Parent bin: Protein biosynthesis > organelle machinery > plastidial ribosome > large ribosomal subunit proteome

Genes assigned to this bin (1):
- LOC117839690 (large ribosomal subunit protein uL5c)
